Organism: Vineibacter terrae. Proteins placed by automatic annotation (unreviewed entries).

Other members. Genes: acpP (FHP25_11920, A0A5C8PNL8)

Pathway: KDO(2)-lipid A biosynthesis (glycolipid biosynthesis) in Vineibacter terrae.
